EMBL GEMs Vibrio tritonius JCM 16456: Reactions with no subsystem
Organism: Vibrio tritonius JCM 16456
20 reactions and 18 genes.

1. Alcohol dehydrogenase (propanol) (ALCD3), EC 1.1.1.202
   NAD+ + 1-Propanol <=> H+ + NADH + Propanal  (cytosol)
   Genes: WP_068714053.1 or WP_068718209.1

2. CYSS2, EC 2.5.1.47
   O-Acetyl-L-serine + Thiosulfate => Acetate + S-Sulfo-L-cysteine  (cytosol)
   Genes: WP_068716584.1

3. NAD(P)H-flavin oxidoreductase (FLDO), EC 1.5.1.39
   Reduced FMN + NADP+ => FMN + H+ + NADPH  (cytosol)
   Genes: WP_068713766.1

4. Flavodoxin reductase (NADPH) (FLDR), EC 1.19.1.1, 1.19.1.
   H+ + NADPH + Flavodoxin (oxidized) - obsolete => NADP+ + Flavodoxin (reduced) - obsolete  (cytosol)
   Genes: (WP_068712633.1 and WP_068713553.1) or (WP_068713553.1 and WP_068716080.1)

5. Glutaredoxin reductase (GRXR), EC 1.8.4.2
   Glutaredoxin (oxidized) + 2 Reduced glutathione => Glutaredoxin (reduced) + Oxidized glutathione  (cytosol)
   Genes: WP_068712736.1 or WP_068713718.1 or WP_068714048.1 or WP_068715391.1

6. Acetohydroxy acid isomeroreductase (KARA1i), EC 1.1.1.86
   (S)-2-Acetolactate + H+ + NADPH => (R)-2,3-Dihydroxy-3-methylbutanoate + NADP+  (cytosol)
   Genes: WP_068711351.1

7. 3-ketoacyl-CoA thiolase (KAT2), EC 2.3.1.9
   3-Oxohexanoyl-CoA + CoA => Acetyl-CoA + Butanoyl-CoA  (cytosol)
   Genes: WP_068714210.1 or WP_068715790.1

8. Pyruvate synthase (POR_2)
   CoA + Pyruvate + Ferredoxin (oxidized form 4:2) <=> Acetyl-CoA + CO2 + H+ + Ferredoxin (reduced form 4:2)  (cytosol)

9. 3-ketoacyl-CoA thiolase (KAT3), EC 2.3.1.9
   3-Oxooctanoyl-CoA + CoA => Acetyl-CoA + Hexanoyl-CoA (n-C6:0CoA)  (cytosol)
   Genes: WP_068714210.1 or WP_068715790.1

10. 3-ketoacyl-CoA thiolase (KAT4), EC 2.3.1.9
   3-Oxodecanoyl-CoA + CoA => Acetyl-CoA + Octanoyl-CoA (n-C8:0CoA)  (cytosol)
   Genes: WP_068714210.1 or WP_068715790.1

11. 3-ketoacyl-CoA thiolase (KAT5), EC 2.3.1.9
   3-Oxododecanoyl-CoA + CoA => Acetyl-CoA + Decanoyl-CoA (n-C10:0CoA)  (cytosol)
   Genes: WP_068714210.1 or WP_068715790.1

12. 3-ketoacyl-CoA thiolase (KAT6), EC 2.3.1.9
   3-Oxotetradecanoyl-CoA + CoA => Acetyl-CoA + Dodecanoyl-CoA (n-C12:0CoA)  (cytosol)
   Genes: WP_068714210.1 or WP_068715790.1

13. 3-ketoacyl-CoA thiolase (KAT7), EC 2.3.1.9
   3-Oxohexadecanoyl-CoA + CoA => Acetyl-CoA + Tetradecanoyl-CoA (n-C14:0CoA)  (cytosol)
   Genes: WP_068714210.1 or WP_068715790.1

14. Phosphoglycerate mutase (PGM_1), EC 5.4.2.12
   3-Phospho-D-glycerate <=> D-Glycerate 2-phosphate  (cytosol)
   Genes: WP_068718369.1

15. Succinyldiaminopimelate transaminase (SDPTAi), EC 2.6.1.17
   L-Glutamate + N-Succinyl-2-L-amino-6-oxoheptanedioate => 2-Oxoglutarate + N-Succinyl-LL-2,6-diaminoheptanedioate  (cytosol)
   Genes: WP_068713516.1

16. Xylose isomerase (XYLI2i), EC 5.3.1.5
   D-Fructose => D-Glucose  (cytosol)
   Genes: WP_068714586.1

17. Cystathionine g lyase (CYSTGL_1)
   H2O + L Cystathionine => 2-Oxobutanoate + L-Cysteine + Ammonium  (cytosol)
   Genes: WP_068717270.1

18. Biomass reaction (Growth)
   0.000215957 10-Formyltetrahydrofolate + 0.497466 L-Alanine + 0.000215957 S-Adenosyl-L-methionine + 0.286451 L-Arginine + 0.233442 L-Asparagine + 0.233442 L-Aspartate + 52.4155 ATP + 0.00504062 Calcium + 0.00504062 Chloride + 0.000557809 CoA + 9.68419e-05 Co2+ + 0.129292 CTP + 0.000686609 Cu2+ + 0.0886878 L-Cysteine + 0.0253397 DATP + 0.0261638 DCTP + 0.0261638 DGTP + 0.0253397 DTTP + 0.000215957 FAD + 0.00650293 Fe2+ + 0.00756142 Fe3+ + 0.254849 L-Glutamine + 0.254849 L-Glutamate + 0.59329 Glycine + 0.208303 GTP + 47.0666 H2O + 0.0917461 L-Histidine + 0.281354 L-Isoleucine + 0.189029 Potassium + 0.436303 L-Leucine + 0.332324 L-Lysine + 0.148832 L-Methionine + 0.00840103 Magnesium + 0.000215957 5,10-Methylenetetrahydrofolate + 0.000669178 Mn2+ + 9.68419e-05 Menaquinol 8 + 0.00177318 NAD+ + 0.000432883 NADP+ + 0.179414 L-Phenylalanine + 0.214074 L-Proline + 0.000215957 Pyridoxal 5'-phosphate + 0.000215957 Riboflavin + 0.208977 L-Serine + 0.004201 Sulfate + 0.000215957 5,6,7,8-Tetrahydrofolate + 0.000215957 Thiamine diphosphate + 0.245675 L-Threonine + 0.0550478 L-Tryptophan + 0.133541 L-Tyrosine + 0.0968419 Undecaprenyl-diphospho-N-acetylmuramoyl-(N-acetylglucosamine)-L-ala-D-glu-meso-2,6-diaminopimeloyl-D-ala-D-ala + 0.139553 UTP + 0.409798 L-Valine + 0.000330231 Zinc => 52.2462 ADP + 52.2462 H+ + 52.242 Phosphate + 0.749462 Diphosphate  (cytosol)

19. Cystathionine b lyase (CYSTL_1)
   H2O + L Cystathionine => L-Homocysteine + Ammonium + Pyruvate  (cytosol)
   Genes: WP_068717270.1

20. Cystathionine b synthase (CYSTS_2)
   L-Homocysteine + L-Serine => H2O + L Cystathionine  (cytosol)